Malonyl-CoA biosynthesis in Sphingomonas cavernae

Class: Lipid metabolism. Proteins placed by automatic annotation (unreviewed entries).

Sub-pathway: malonyl-CoA from acetyl-CoA
Step 1 of 1: biotin carboxylase (EC 6.3.4.14). Genes: accC (D3876_17090, A0A418W830)
  N(6)-biotinyl-L-lysyl-[protein] + hydrogencarbonate + ATP = N(6)-carboxybiotinyl-L-lysyl-[protein] + ADP + phosphate + H(+) [RHEA:13501]
Step 1 of 1: acetyl-CoA carboxytransferase (EC 2.1.3.15). Genes: accA (D3876_01170, A0A418WP62), accD (D3876_01265, A0A418WP95)
  N(6)-carboxybiotinyl-L-lysyl-[protein] + acetyl-CoA = N(6)-biotinyl-L-lysyl-[protein] + malonyl-CoA [RHEA:54728]
